Type VII secretion system in Kurthia zopfii NCTC404

Genome GCF_900637935.1 (Bacilli); 1 of 11 orthologous groups present.

- EccE, Type VII secretion system protein EccE (COG6050): EL223_RS06505 (WP_109349580.1, 120 aa)
Not found in this genome: EccA (COG1223), EccB (COG6049), EccC (COG6062), EspE (COG6052), EspF (COG6053), EspG (COG6054), EspH (COG6055), EspJ (COG6056), EspK (COG6057), EssA (COG6051)
